Glycine, serine and threonine metabolism - Sphingomonas aerolata
KEGG pathway saer00260
Organism: Sphingomonas aerolata (Prokaryotes > Bacteria > Alphaproteobacteria > Sphingomonas)
The steps and any description are KEGG's general ones. This genome's genes are matched to them by orthology.
Class: Metabolism > Amino acid metabolism

Serine is derived from 3-phospho-D-glycerate, an intermediate of glycolysis, and glycine is derived from serine. Threonine is an essential amino acid, which animals cannot synthesize. In bacteria and plants, threonine is derived from aspartate.

Threonine biosynthesis, aspartate => homoserine => threonine (module M00018, complete in this genome):
1) L-Aspartate => 4-Phospho-L-aspartate. ATP + L-Aspartate <=> ADP + 4-Phospho-L-aspartate (R00480, EC 2.7.2.4). Catalysed by aspartate kinase: NEF64_03210.
2) 4-Phospho-L-aspartate => L-Aspartate 4-semialdehyde. L-Aspartate 4-semialdehyde + Orthophosphate + NADP+ <=> 4-Phospho-L-aspartate + NADPH + H+ (R02291, EC 1.2.1.11). Catalysed by aspartate-semialdehyde dehydrogenase: NEF64_12030.
3) L-Aspartate 4-semialdehyde <=> L-Homoserine. L-Homoserine + NAD+ <=> L-Aspartate 4-semialdehyde + NADH + H+ (R01773, EC 1.1.1.3). Catalysed by homoserine dehydrogenase: NEF64_16505. Alternatively: L-Homoserine + NADP+ <=> L-Aspartate 4-semialdehyde + NADPH + H+ (R01775, EC 1.1.1.3). Catalysed by homoserine dehydrogenase: NEF64_16505.
4) L-Homoserine => O-Phospho-L-homoserine. ATP + L-Homoserine <=> ADP + O-Phospho-L-homoserine (R01771, EC 2.7.1.39). Catalysed by homoserine kinase type II: thrB (NEF64_05135).
5) O-Phospho-L-homoserine => L-Threonine. O-Phospho-L-homoserine + H2O <=> L-Threonine + Orthophosphate (R01466, EC 4.2.3.1). Catalysed by threonine synthase: thrC (NEF64_03105), NEF64_14950.

Serine biosynthesis, glycerate-3P => serine (module M00020, complete in this genome):
1) 3-Phospho-D-glycerate <=> 3-Phosphonooxypyruvate. 3-Phospho-D-glycerate + NAD+ <=> 3-Phosphonooxypyruvate + NADH + H+ (R01513, EC 1.1.1.95). Catalysed by D-3-phosphoglycerate dehydrogenase / 2-oxoglutarate reductase: serA (NEF64_03830).
2) 3-Phosphonooxypyruvate <=> O-Phospho-L-serine. O-Phospho-L-serine + 2-Oxoglutarate <=> 3-Phosphonooxypyruvate + L-Glutamate (R04173, EC 2.6.1.52). Catalysed by phosphoserine aminotransferase: NEF64_03825.
3) O-Phospho-L-serine => L-Serine. O-Phospho-L-serine + H2O <=> L-Serine + Orthophosphate (R00582, EC 3.1.3.3). Catalysed by phosphoserine phosphatase: serB (NEF64_14320).

Glycine cleavage system (module M00621, complete in this genome):
1) Glycine + Lipoylprotein <=> [Protein]-S8-aminomethyldihydrolipoyllysine + CO2 (R03425, EC 1.4.4.2). Catalysed by glycine cleavage system P protein (glycine dehydrogenase) subunit 1: gcvPA (NEF64_05160); glycine cleavage system P protein (glycine dehydrogenase) subunit 2: gcvPB (NEF64_05165).
2) [Protein]-S8-aminomethyldihydrolipoyllysine + Tetrahydrofolate <=> Dihydrolipoylprotein + 5,10-Methylenetetrahydrofolate + Ammonia (R04125, EC 2.1.2.10). Catalysed by glycine cleavage system T protein (aminomethyltransferase): gcvT (NEF64_05150).
3) Dihydrolipoylprotein => Lipoylprotein. Dihydrolipoylprotein + NAD+ <=> Lipoylprotein + NADH + H+ (R03815, EC 1.8.1.4). Catalysed by dihydrolipoyl dehydrogenase: lpdA (NEF64_05365), NEF64_11295, lpdA (NEF64_15630).
4) From the substrate of step 2: Glycine + Tetrahydrofolate => Ammonia + 5,10-Methylenetetrahydrofolate. Glycine + Tetrahydrofolate + NAD+ <=> 5,10-Methylenetetrahydrofolate + Ammonia + CO2 + NADH + H+ (R01221, EC 1.4.1.27). Catalysed by glycine cleavage system P protein (glycine dehydrogenase) subunit 1: gcvPA; glycine cleavage system P protein (glycine dehydrogenase) subunit 2: gcvPB; dihydrolipoyl dehydrogenase: lpdA, NEF64_11295; glycine cleavage system T protein (aminomethyltransferase): gcvT; glycine cleavage system H protein: gcvH (NEF64_05155).

Further reactions:
* Glycine <=> L-Serine. 5,10-Methylenetetrahydrofolate + Glycine + H2O <=> Tetrahydrofolate + L-Serine (R00945, EC 2.1.2.1). Catalysed by glycine hydroxymethyltransferase: NEF64_02415.
* L-Serine => Pyruvate. L-Serine <=> Pyruvate + Ammonia (R00220, EC 4.3.1.19). Catalysed by threonine dehydratase: NEF64_05270, NEF64_13625.
* L-Threonine <=> Glycine. L-Threonine <=> Glycine + Acetaldehyde (R00751, EC 4.1.2.48). Catalysed by threonine aldolase: NEF64_00320.
* Aminoacetone => Methylglyoxal. Aminoacetone + H2O + Oxygen <=> Methylglyoxal + Ammonia + Hydrogen peroxide (R02529, EC 1.4.3.4). Catalysed by monoamine oxidase: NEF64_13565.
* Glycine => 5-Aminolevulinate. Succinyl-CoA + Glycine <=> 5-Aminolevulinate + CoA + CO2 (R00830, EC 2.3.1.37). Catalysed by 5-aminolevulinate synthase: hemA (NEF64_02385).
* Glycine <=> L-Allothreonine. L-Allothreonine <=> Glycine + Acetaldehyde (R06171, EC 4.1.2.48). Catalysed by threonine aldolase: NEF64_00320.
* L-Threonine => 2-Oxobutanoate. L-Threonine <=> 2-Oxobutanoate + Ammonia (R00996, EC 4.3.1.19). Catalysed by threonine dehydratase: NEF64_05270, NEF64_13625.
* D-Serine <=> Pyruvate. D-Serine <=> Pyruvate + Ammonia (R00221, EC 4.3.1.18). Catalysed by D-serine dehydratase: NEF64_12855.
* L-Serine => Phosphatidylserine. CDP-diacylglycerol + L-Serine <=> CMP + Phosphatidylserine (R01800, EC 2.7.8.8). Catalysed by CDP-diacylglycerol---serine O-phosphatidyltransferase: pssA (NEF64_12580).
* L-Serine => L-Tryptophan. L-Serine + Indoleglycerol phosphate <=> L-Tryptophan + D-Glyceraldehyde 3-phosphate + H2O (R02722, EC 4.2.1.20). Catalysed by tryptophan synthase alpha chain: trpA (NEF64_13205); tryptophan synthase beta chain: trpB (NEF64_13200).
* D-Glycerate => 2-Phospho-D-glycerate. D-Glycerate + ATP <=> 2-Phospho-D-glycerate + ADP (R08572, EC 2.7.1.165). Catalysed by glycerate 2-kinase: NEF64_08345.
* 2-Phospho-D-glycerate <=> 3-Phospho-D-glycerate (R01518, EC 5.4.2.11). Catalysed by 2,3-bisphosphoglycerate-dependent phosphoglycerate mutase: gpmA (NEF64_17595).

Modules complete in this genome:
* Serine biosynthesis, glycerate-3P => serine (M00020)
* Threonine biosynthesis, aspartate => homoserine => threonine (M00018)
* Glycine cleavage system (M00621)
